UDP-N-acetyl-alpha-D-glucosamine biosynthesis in Variovorax gossypii

Class: Nucleotide-sugar biosynthesis. Proteins placed by automatic annotation (unreviewed entries).

Sub-pathway: UDP-N-acetyl-alpha-D-glucosamine from N-acetyl-alpha-D-glucosamine 1-phosphate
Step 1 of 1: UDP-N-acetylglucosamine diphosphorylase (EC 2.7.7.23); glucosamine-1-phosphate N-acetyltransferase (EC 2.3.1.157). Genes: glmU (EJP69_09765, A0A3S0J639)
  N-acetyl-alpha-D-glucosamine 1-phosphate + UTP + H(+) = UDP-N-acetyl-alpha-D-glucosamine + diphosphate [RHEA:13509]
  alpha-D-glucosamine 1-phosphate + acetyl-CoA = N-acetyl-alpha-D-glucosamine 1-phosphate + CoA + H(+) [RHEA:13725]
